Prephenate biosynthesis in Pseudomonas linyingensis

Class: Metabolic intermediate biosynthesis. Proteins placed by automatic annotation (unreviewed entries).

Sub-pathway: prephenate from chorismate
Step 1 of 1: chorismate mutase (EC 5.4.99.5); prephenate dehydratase (EC 4.2.1.51). Genes: SAMN05216201_107186 (A0A1H6Y3U2)
  chorismate = prephenate [RHEA:13897]
  prephenate + H(+) = 3-phenylpyruvate + CO2 + H2O [RHEA:21648]
